Clusters of the STRING functional association network
Organism: Oryzias latipes

Initial triggering of complement, and Phagocytosis, recognition: H2L5S8_ORYLA, H2L5T1_ORYLA, H2L605_ORYLA, H2L6K1_ORYLA, H2L9Z7_ORYLA, H2LBT0_ORYLA, H2LSN0_ORYLA, H2MWW8_ORYLA, ENSORLP00000026495, ENSORLP00000027488, ENSORLP00000027669, ENSORLP00000027710, LOC105358416, ENSORLP00000028035, ENSORLP00000029574, ENSORLP00000029732, ENSORLP00000033395, ENSORLP00000033418, ENSORLP00000033533, ENSORLP00000034018, ENSORLP00000034542, ENSORLP00000037136, ENSORLP00000037466, ENSORLP00000037591, ENSORLP00000038373, ENSORLP00000039423, ENSORLP00000040797, ENSORLP00000042148, ENSORLP00000042683, ENSORLP00000042736, ENSORLP00000043056, ENSORLP00000043502, ENSORLP00000044165, ENSORLP00000044206, ENSORLP00000044448, ENSORLP00000045502, ENSORLP00000045685
Phagocytosis, recognition, and Classical antibody-mediated complement activation: H2L5S8_ORYLA, H2L9Z7_ORYLA, H2LBT0_ORYLA, H2LSN0_ORYLA, ENSORLP00000026495, ENSORLP00000027488, ENSORLP00000027669, ENSORLP00000027710, ENSORLP00000028035, ENSORLP00000029574, ENSORLP00000029732, ENSORLP00000033395, ENSORLP00000033418, ENSORLP00000033533, ENSORLP00000034018, ENSORLP00000034542, ENSORLP00000037136, ENSORLP00000037466, ENSORLP00000037591, ENSORLP00000038373, ENSORLP00000039423, ENSORLP00000040797, ENSORLP00000042683, ENSORLP00000042736, ENSORLP00000043502, ENSORLP00000044165, ENSORLP00000044448, ENSORLP00000045502, ENSORLP00000045685
Phagocytosis, recognition, and Classical antibody-mediated complement activation: H2L5S8_ORYLA, H2LSN0_ORYLA, ENSORLP00000026495, ENSORLP00000027669, ENSORLP00000027710, ENSORLP00000028035, ENSORLP00000033395, ENSORLP00000033418, ENSORLP00000033533, ENSORLP00000034018, ENSORLP00000037136, ENSORLP00000037466, ENSORLP00000039423, ENSORLP00000042683, ENSORLP00000044165, ENSORLP00000045685
Phagocytosis, recognition, and Antigen binding: H2L5S8_ORYLA, ENSORLP00000026495, ENSORLP00000027710, ENSORLP00000028035, ENSORLP00000033395, ENSORLP00000033418, ENSORLP00000037136, ENSORLP00000037466, ENSORLP00000039423, ENSORLP00000042683
Phagocytosis, recognition, and Antigen activates B Cell Receptor (BCR) leading to generation of second messengers: ENSORLP00000028035, ENSORLP00000033418, ENSORLP00000037136, ENSORLP00000037466, ENSORLP00000039423
Phagocytosis, recognition, and Classical antibody-mediated complement activation: H2LSN0_ORYLA, ENSORLP00000027669, ENSORLP00000033533, ENSORLP00000034018, ENSORLP00000044165, ENSORLP00000045685
Phagocytosis, recognition, and Immunoglobulin/major histocompatibility complex, conserved site: H2L9Z7_ORYLA, ENSORLP00000029574, ENSORLP00000038373, ENSORLP00000043502, ENSORLP00000044448, ENSORLP00000045502
Initial triggering of complement: H2L5T1_ORYLA, H2L605_ORYLA, H2MWW8_ORYLA, ENSORLP00000042148, ENSORLP00000043056, ENSORLP00000044206
Role of LAT2/NTAL/LAB on calcium mobilization, and DDE transposase sub-family: H2L3K9_ORYLA, H2LS72_ORYLA, ENSORLP00000032233, ENSORLP00000036849, ENSORLP00000037733
Immunoglobulin V-Type: H2LBR5_ORYLA, ENSORLP00000026576, ENSORLP00000026697, ENSORLP00000033244, ENSORLP00000034409
Microtubule associated protein MAP2/MAP4/Tau, and Olfactory marker protein: H2MMP5_ORYLA, LOC101165870, ENSORLP00000033501, gap43, LOC101166404
Role of LAT2/NTAL/LAB on calcium mobilization, and Immunoglobulin V-Type: H2L6J8_ORYLA, ENSORLP00000027255, ENSORLP00000028809, ENSORLP00000030107, ENSORLP00000031206, ENSORLP00000035502, ENSORLP00000036575, ENSORLP00000037832, ENSORLP00000039869, ENSORLP00000041078, ENSORLP00000042368
Immunoglobulin V-Type: H2L6J8_ORYLA, ENSORLP00000027255, ENSORLP00000031206, ENSORLP00000035502, ENSORLP00000042368
Classical antibody-mediated complement activation, and Antigen activates B Cell Receptor (BCR) leading to generation of second messengers: H2L5S7_ORYLA, H2LT94_ORYLA, cd79b, H2M8B2_ORYLA, H2M8B6_ORYLA, H2M8E6_ORYLA, H2M8E8_ORYLA, H2M8H5_ORYLA, H2M8I1_ORYLA, H2M8U3_ORYLA, ENSORLP00000026244, ENSORLP00000026270, ENSORLP00000026690, ENSORLP00000027183, ENSORLP00000027498, ENSORLP00000028616, ENSORLP00000028853, ENSORLP00000029670, ENSORLP00000029875, ENSORLP00000030173, ENSORLP00000030220, ENSORLP00000030321, ENSORLP00000030555, ENSORLP00000030799, ENSORLP00000031582, ENSORLP00000031677, ENSORLP00000031716, ENSORLP00000032181, ENSORLP00000032357, ENSORLP00000033607, ENSORLP00000035575, ENSORLP00000035663, ENSORLP00000035689, ENSORLP00000035943, ENSORLP00000036629, ENSORLP00000037658, ENSORLP00000037979, ENSORLP00000038079, ENSORLP00000039693, ENSORLP00000039699, ENSORLP00000040011, ENSORLP00000040202, ENSORLP00000040800, cd79a, ENSORLP00000041813, ENSORLP00000041881, ENSORLP00000042307, ENSORLP00000042435, ENSORLP00000042673, ENSORLP00000042752, ENSORLP00000043357, ENSORLP00000043735, ENSORLP00000045125, ENSORLP00000045135, ENSORLP00000045810, ENSORLP00000045825
Classical antibody-mediated complement activation, and B-cell antigen receptor complex-associated protein alpha/beta chain: H2L5S7_ORYLA, cd79b, H2M8B2_ORYLA, H2M8B6_ORYLA, H2M8E6_ORYLA, H2M8E8_ORYLA, H2M8H5_ORYLA, H2M8I1_ORYLA, H2M8U3_ORYLA, ENSORLP00000026244, ENSORLP00000026270, ENSORLP00000026690, ENSORLP00000027183, ENSORLP00000027498, ENSORLP00000028853, ENSORLP00000029670, ENSORLP00000029875, ENSORLP00000030173, ENSORLP00000030220, ENSORLP00000030321, ENSORLP00000030555, ENSORLP00000031582, ENSORLP00000031677, ENSORLP00000031716, ENSORLP00000032181, ENSORLP00000032357, ENSORLP00000033607, ENSORLP00000035575, ENSORLP00000035663, ENSORLP00000035689, ENSORLP00000035943, ENSORLP00000037658, ENSORLP00000037979, ENSORLP00000039693, ENSORLP00000039699, ENSORLP00000040011, ENSORLP00000040202, ENSORLP00000040800, cd79a, ENSORLP00000041813, ENSORLP00000041881, ENSORLP00000042307, ENSORLP00000042435, ENSORLP00000042673, ENSORLP00000042752, ENSORLP00000043357, ENSORLP00000043735, ENSORLP00000045135, ENSORLP00000045810, ENSORLP00000045825
Classical antibody-mediated complement activation, and B-cell antigen receptor complex-associated protein alpha/beta chain: cd79b, H2M8B2_ORYLA, H2M8B6_ORYLA, H2M8E6_ORYLA, H2M8E8_ORYLA, H2M8H5_ORYLA, H2M8I1_ORYLA, H2M8U3_ORYLA, ENSORLP00000026270, ENSORLP00000026690, ENSORLP00000027183, ENSORLP00000027498, ENSORLP00000028853, ENSORLP00000029670, ENSORLP00000029875, ENSORLP00000030173, ENSORLP00000030220, ENSORLP00000030321, ENSORLP00000031582, ENSORLP00000031677, ENSORLP00000031716, ENSORLP00000032181, ENSORLP00000032357, ENSORLP00000033607, ENSORLP00000035575, ENSORLP00000035663, ENSORLP00000035689, ENSORLP00000035943, ENSORLP00000037658, ENSORLP00000037979, ENSORLP00000039693, ENSORLP00000039699, ENSORLP00000040011, ENSORLP00000040202, ENSORLP00000040800, cd79a, ENSORLP00000041881, ENSORLP00000042307, ENSORLP00000042435, ENSORLP00000042673, ENSORLP00000042752, ENSORLP00000043357, ENSORLP00000043735, ENSORLP00000045810, ENSORLP00000045825
Classical antibody-mediated complement activation, and B-cell antigen receptor complex-associated protein alpha/beta chain: cd79b, H2M8B2_ORYLA, H2M8E6_ORYLA, H2M8E8_ORYLA, H2M8H5_ORYLA, H2M8U3_ORYLA, ENSORLP00000026270, ENSORLP00000026690, ENSORLP00000027183, ENSORLP00000027498, ENSORLP00000028853, ENSORLP00000029670, ENSORLP00000029875, ENSORLP00000030173, ENSORLP00000030220, ENSORLP00000031582, ENSORLP00000031677, ENSORLP00000031716, ENSORLP00000032181, ENSORLP00000032357, ENSORLP00000033607, ENSORLP00000035575, ENSORLP00000035663, ENSORLP00000035689, ENSORLP00000035943, ENSORLP00000037979, ENSORLP00000039693, ENSORLP00000040011, ENSORLP00000040202, ENSORLP00000040800, cd79a, ENSORLP00000041881, ENSORLP00000042307, ENSORLP00000042435, ENSORLP00000042752, ENSORLP00000043357, ENSORLP00000043735, ENSORLP00000045810, ENSORLP00000045825
Classical antibody-mediated complement activation: cd79b, H2M8B2_ORYLA, H2M8E8_ORYLA, H2M8H5_ORYLA, H2M8U3_ORYLA, ENSORLP00000026270, ENSORLP00000026690, ENSORLP00000027183, ENSORLP00000027498, ENSORLP00000029670, ENSORLP00000029875, ENSORLP00000030220, ENSORLP00000031582, ENSORLP00000031677, ENSORLP00000031716, ENSORLP00000032181, ENSORLP00000032357, ENSORLP00000033607, ENSORLP00000035575, ENSORLP00000035663, ENSORLP00000035689, ENSORLP00000035943, ENSORLP00000037979, ENSORLP00000039693, ENSORLP00000040011, ENSORLP00000040202, ENSORLP00000040800, cd79a, ENSORLP00000041881, ENSORLP00000042435, ENSORLP00000042752, ENSORLP00000043357, ENSORLP00000043735, ENSORLP00000045810
Classical antibody-mediated complement activation: cd79b, H2M8B2_ORYLA, H2M8E8_ORYLA, H2M8H5_ORYLA, H2M8U3_ORYLA, ENSORLP00000026270, ENSORLP00000026690, ENSORLP00000027183, ENSORLP00000029875, ENSORLP00000030220, ENSORLP00000031582, ENSORLP00000031716, ENSORLP00000032181, ENSORLP00000032357, ENSORLP00000035575, ENSORLP00000035663, ENSORLP00000035689, ENSORLP00000035943, ENSORLP00000037979, ENSORLP00000039693, ENSORLP00000040011, ENSORLP00000040800, cd79a, ENSORLP00000041881, ENSORLP00000042435, ENSORLP00000042752, ENSORLP00000043357, ENSORLP00000043735
Classical antibody-mediated complement activation: cd79b, H2M8E8_ORYLA, H2M8H5_ORYLA, ENSORLP00000026270, ENSORLP00000026690, ENSORLP00000027183, ENSORLP00000029875, ENSORLP00000030220, ENSORLP00000031582, ENSORLP00000031716, ENSORLP00000032181, ENSORLP00000032357, ENSORLP00000035575, ENSORLP00000035663, ENSORLP00000035943, ENSORLP00000037979, ENSORLP00000039693, ENSORLP00000040011, cd79a, ENSORLP00000041881, ENSORLP00000042752, ENSORLP00000043357
Mixed, incl. Immunoglobulin receptor binding, and B-cell antigen receptor complex-associated protein alpha/beta chain: cd79b, H2M8H5_ORYLA, ENSORLP00000026270, ENSORLP00000026690, ENSORLP00000029875, ENSORLP00000030220, ENSORLP00000031582, ENSORLP00000031716, ENSORLP00000032181, ENSORLP00000035575, ENSORLP00000035663, ENSORLP00000037979, cd79a, ENSORLP00000041881, ENSORLP00000042752, ENSORLP00000043357
Mixed, incl. B-cell antigen receptor complex-associated protein alpha/beta chain, and Immunoglobulin receptor binding: cd79b, H2M8H5_ORYLA, ENSORLP00000026270, ENSORLP00000026690, ENSORLP00000029875, ENSORLP00000031582, ENSORLP00000031716, cd79a, ENSORLP00000042752, ENSORLP00000043357
B-cell antigen receptor complex-associated protein alpha/beta chain, and Immunoglobulin C-Type: cd79b, ENSORLP00000026690, ENSORLP00000031582, cd79a, ENSORLP00000043357
Negative regulation of sister chromatid segregation, and G2/M DNA replication checkpoint: pttg1, espl1, bub3, ccnb1, LOC101162061, cdk1, ttk, mad2l1, ccnb3, cdc20, bub1, bub1b, PLK1, mad1l1, intu
G2/M DNA replication checkpoint, and Second polo-box domain: ccnb1, LOC101162061, cdk1, ccnb3, cdc20, PLK1
DDE transposase sub-family, and Scavenger receptor activity: H2L4L1_ORYLA, H2L5N5_ORYLA, H2L6I4_ORYLA, LOC101171787, ENSORLP00000026130, LOC111949238, ENSORLP00000027413, ENSORLP00000027798, ENSORLP00000029913, harbi1, ENSORLP00000030789, ENSORLP00000031735, LOC110017219, ENSORLP00000036357, ENSORLP00000036592, LOC101157649, ENSORLP00000039745, ENSORLP00000040551, ENSORLP00000042418, ENSORLP00000042547, ENSORLP00000044631
DDE transposase sub-family, and Role of LAT2/NTAL/LAB on calcium mobilization: H2L5N5_ORYLA, H2L6I4_ORYLA, ENSORLP00000026130, LOC111949238, ENSORLP00000027798, harbi1, ENSORLP00000030789, ENSORLP00000031735, LOC110017219, ENSORLP00000036357, ENSORLP00000036592, LOC101157649, ENSORLP00000040551, ENSORLP00000042418, ENSORLP00000042547, ENSORLP00000044631
DDE transposase sub-family: H2L5N5_ORYLA, ENSORLP00000026130, LOC111949238, ENSORLP00000031735, ENSORLP00000036357, ENSORLP00000036592, ENSORLP00000040551, ENSORLP00000042418, ENSORLP00000042547, ENSORLP00000044631
DDE transposase sub-family: ENSORLP00000026130, LOC111949238, ENSORLP00000036357, ENSORLP00000042547, ENSORLP00000044631
Immunoglobulin V-Type: H2LBT3_ORYLA, H2LSQ6_ORYLA, ENSORLP00000027800, ENSORLP00000032779, ENSORLP00000034565, ENSORLP00000037725
Mitotic checkpoint complex, and Mad3/Bub1 homology region 1: bub3, ttk, mad2l1, bub1, bub1b, mad1l1
Mixed, incl. Generation of second messenger molecules, and Positive regulation of phagocytosis: LOC101165565, H2LBX5_ORYLA, LOC101164541, ENSORLP00000038072, ENSORLP00000042004, ENSORLP00000043673
Coagulation, and Protease inhibitor complex: LOC101154762, LOC101155013, serpind1, fga, fgb, LOC101174928, wap65-like, f3, serpinf2, H2LKM8_ORYLA, proc, LOC101164095, LOC101156578, LOC101168652, plau, LOC101170402, serpine3, serpine1, LOC101163240, APOH, APOH-2, plau-2, stil, LOC101174546, serpina10, olklklp, LOC111948660, ENSORLP00000026393, plat, LOC111946699, serpina10-2, LOC101170246, f10, LOC101170257, serpine2, ambp, ENSORLP00000044973, ENSORLP00000045882
Coagulation, and Protease inhibitor complex: LOC101154762, LOC101155013, serpind1, fga, fgb, LOC101174928, wap65-like, f3, proc, LOC101164095, LOC101156578, LOC101168652, plau, serpine3, serpine1, LOC101163240, APOH, APOH-2, plau-2, stil, LOC101174546, serpina10, olklklp, LOC111948660, plat, serpina10-2, LOC101170246, f10, LOC101170257, serpine2, ambp, ENSORLP00000044973, ENSORLP00000045882
Mixed, incl. Extrinsic Pathway of Fibrin Clot Formation, and Common Pathway of Fibrin Clot Formation: LOC101155013, serpind1, fga, fgb, wap65-like, f3, proc, LOC101164095, LOC101156578, LOC101168652, LOC101163240, APOH, APOH-2, stil, LOC101174546, serpina10, olklklp, LOC111948660, serpina10-2, LOC101170246, f10, LOC101170257, ambp, ENSORLP00000045882
Mixed, incl. Common Pathway of Fibrin Clot Formation, and Beta-2-glycoprotein-1 fifth domain: serpind1, fga, fgb, wap65-like, proc, LOC101168652, LOC101163240, APOH, APOH-2, stil, serpina10, serpina10-2, LOC101170246, f10, LOC101170257, ambp, ENSORLP00000045882
Common Pathway of Fibrin Clot Formation, and Beta-2-glycoprotein-1 fifth domain: serpind1, fga, fgb, proc, LOC101168652, LOC101163240, APOH, APOH-2, stil, LOC101170246, ambp
Fibrinogen, and Hemostasis: fga, fgb, stil, LOC101170246, ambp
Extrinsic Pathway of Fibrin Clot Formation: LOC101155013, f3, LOC101164095, LOC101174546, LOC111948660
Protease inhibitor complex, and Copulation: LOC101154762, LOC101174928, serpine1, plau-2, plat, serpine2
